Organism: Thermosporothrix hazakensis. Proteins placed by automatic annotation (unreviewed entries).

Sub-pathway: L-seryl-tRNA(Sec) from L-serine and tRNA(Sec)
Step 1 of 1: serine--tRNA ligase (EC 6.1.1.11). Genes: serS (EI42_01536, A0A326UAA4), serS (EI42_00742, A0A326UE50)
  tRNA(Sec) + L-serine + ATP = L-seryl-tRNA(Sec) + AMP + diphosphate + H(+) [RHEA:42580]
  tRNA(Ser) + L-serine + ATP = L-seryl-tRNA(Ser) + AMP + diphosphate + H(+) [RHEA:12292]

Sub-pathway: selenocysteinyl-tRNA(Sec) from L-seryl-tRNA(Sec) (bacterial route)
Step 1 of 1: L-seryl-tRNA(Sec) selenium transferase (EC 2.9.1.1). Genes: selA (EI42_06091, A0A326TU31)
  L-seryl-tRNA(Sec) + selenophosphate + H(+) = L-selenocysteinyl-tRNA(Sec) + phosphate [RHEA:22728]

Pathway: selenocysteinyl-tRNA(Sec) biosynthesis (aminoacyl-trna biosynthesis) in Thermosporothrix hazakensis.
